Organism: Beta vulgaris subsp. vulgaris
Source: MapMan bin assignment (MapMan store resource 534)

Genes assigned to this bin (2):
- bv9_221950_csrh
- bv9_221960_zfec

MapMan bin: Amino acid metabolism > amino acid degradation > branched-chain amino acids > valine > methylmalonate-semialdehyde dehydrogenase (MMSD)
Identifier: 4.6.7.6.2
Parent bin: Amino acid metabolism > amino acid degradation > branched-chain amino acids > valine
